Organism: Nocardioides marinus. Proteins placed by automatic annotation (unreviewed entries).

Member: thymidylate synthase (EC 2.1.1.45). Genes: thyA (BKA05_001405, A0A7Y9YG78)
  dUMP + (6R)-5,10-methylene-5,6,7,8-tetrahydrofolate = 7,8-dihydrofolate + dTMP [RHEA:12104]

Pathway: dTTP biosynthesis (pyrimidine metabolism) in Nocardioides marinus.
